Lysine degradation - Mycolicibacterium boenickei
KEGG pathway mbok00310
Organism: Mycolicibacterium boenickei (Prokaryotes > Bacteria > Actinomycetota > Mycolicibacterium)
Derived from the reference map by orthology, which does not show that the pathway is active here.
Class: Metabolism > Amino acid metabolism

[Reactions]
- 5-Aminopentanoate <=> 5-Oxopentanoate. 5-Aminopentanoate + 2-Oxoglutarate <=> 5-Oxopentanoate + L-Glutamate (R02274, EC 2.6.1.48). Catalysed by 4-aminobutyrate aminotransferase / (S)-3-amino-2-methylpropionate transaminase / 5-aminovalerate transaminase: gabT_1 (MBOE_17030), gabT_2 (MBOE_46960), gabT_3 (MBOE_60520).
- 5-Oxopentanoate <=> Glutarate. 5-Oxopentanoate + NAD+ + H2O <=> Glutarate + NADH + H+ (R02401, EC 1.2.1.20). Catalysed by succinate-semialdehyde dehydrogenase / glutarate-semialdehyde dehydrogenase: MBOE_09730, gabD2_2 (MBOE_20400), MBOE_24130, MBOE_60630.
- Glutaryl-CoA => Crotonoyl-CoA. Glutaryl-CoA + Electron-transferring flavoprotein <=> Crotonoyl-CoA + Reduced electron-transferring flavoprotein + CO2 (R02488, EC 1.3.8.6). Catalysed by glutaryl-CoA dehydrogenase: MBOE_50710, MBOE_60510.
- Crotonoyl-CoA => (S)-3-Hydroxybutanoyl-CoA. (S)-3-Hydroxybutanoyl-CoA <=> Crotonoyl-CoA + H2O (R03026, EC 4.2.1.17). Catalysed by enoyl-CoA hydratase: MBOE_26770, MBOE_32640, MBOE_45090, MBOE_52110; 3-hydroxyacyl-CoA dehydrogenase / enoyl-CoA hydratase / 3-hydroxybutyryl-CoA epimerase: MBOE_21990, MBOE_57950.
- (S)-3-Hydroxybutanoyl-CoA <=> Acetoacetyl-CoA. (S)-3-Hydroxybutanoyl-CoA + NAD+ <=> Acetoacetyl-CoA + NADH + H+ (R01975, EC 1.1.1.35). Catalysed by 3-hydroxyacyl-CoA dehydrogenase / enoyl-CoA hydratase / 3-hydroxybutyryl-CoA epimerase: MBOE_21990, MBOE_57950.
- Acetoacetyl-CoA => Acetyl-CoA. 2 Acetyl-CoA <=> CoA + Acetoacetyl-CoA (R00238, EC 2.3.1.16, 2.3.1.9). Catalysed by acetyl-CoA C-acetyltransferase: MBOE_03770, MBOE_15500, MBOE_21980, MBOE_23460, MBOE_24300, MBOE_26810, MBOE_30540, atoB (MBOE_31180), MBOE_37600, MBOE_40800, MBOE_53060, MBOE_53190, MBOE_57960, MBOE_59140, MBOE_59440.
- L-2-Aminoadipate 6-semialdehyde <=> L-2-Aminoadipate (R13037). Catalysed by L-aminoadipate-semialdehyde dehydrogenase: MBOE_56670.
- Enzyme N6-(dihydrolipoyl)lysine => Enzyme N6-(lipoyl)lysine. Enzyme N6-(dihydrolipoyl)lysine + NAD+ <=> Enzyme N6-(lipoyl)lysine + NADH + H+ (R07618, EC 1.8.1.4). Catalysed by dihydrolipoyl dehydrogenase: lpdA (MBOE_02810), pdhD (MBOE_18470).
- 4-Trimethylammoniobutanal => 4-Trimethylammoniobutanoate. 4-Trimethylammoniobutanal + NAD+ + H2O <=> 4-Trimethylammoniobutanoate + NADH + H+ (R03283, EC 1.2.1.3). Catalysed by aldehyde dehydrogenase (NAD+): MBOE_14970, MBOE_15170, MBOE_19810, MBOE_20960, MBOE_25020, MBOE_27430, MBOE_31950, MBOE_32050, MBOE_37590, MBOE_50230, MBOE_52910, MBOE_58510, MBOE_59370.
